Organism: Rhodovulum kholense. Proteins placed by automatic annotation (unreviewed entries).

Sub-pathway: L-valine from pyruvate
Step 1 of 4: acetolactate synthase (EC 2.2.1.6). Genes: C8N38_1017 (A0A8E3AS12), C8N38_1018 (A0A8E3AS19)
  2 pyruvate + H(+) = (2S)-2-acetolactate + CO2 [RHEA:25249]
Step 2 of 4: ketol-acid reductoisomerase (NADP(+)) (EC 1.1.1.86); ketol-acid reductoisomerase [NAD(P)(+)] (EC 1.1.1.383). Genes: ilvC (C8N38_102104, A0A8E2VMG4)
  (2R)-2,3-dihydroxy-3-methylbutanoate + NADP(+) = (2S)-2-acetolactate + NADPH + H(+) [RHEA:22068]
  (2R,3R)-2,3-dihydroxy-3-methylpentanoate + NADP(+) = (S)-2-ethyl-2-hydroxy-3-oxobutanoate + NADPH + H(+) [RHEA:13493]
Step 3 of 4: dihydroxy-acid dehydratase (EC 4.2.1.9). Genes: ilvD (C8N38_101232, A0A8E2VNI8)
  (2R,3R)-2,3-dihydroxy-3-methylpentanoate = (S)-3-methyl-2-oxopentanoate + H2O [RHEA:27694]
  (2R)-2,3-dihydroxy-3-methylbutanoate = 3-methyl-2-oxobutanoate + H2O [RHEA:24809]
Step 4 of 4: branched-chain-amino-acid transaminase (EC 2.6.1.42). Genes: ilvE (C8N38_12138, A0A8E2VGF0)
  L-isoleucine + 2-oxoglutarate = (S)-3-methyl-2-oxopentanoate + L-glutamate [RHEA:24801]
  L-leucine + 2-oxoglutarate = 4-methyl-2-oxopentanoate + L-glutamate [RHEA:18321]
  L-valine + 2-oxoglutarate = 3-methyl-2-oxobutanoate + L-glutamate [RHEA:24813]

Pathway: L-valine biosynthesis (amino-acid biosynthesis) in Rhodovulum kholense.
